Organism: Paraburkholderia sprentiae WSM5005. Proteins placed by automatic annotation (unreviewed entries).

Member: gamma-glutamyltransferase (EC 2.3.2.2); glutathione gamma-glutamate hydrolase (EC 3.4.19.13). Genes: ggt (BJG93_15705, A0A1I9YK47), ggt (BJG93_23280, A0A1I9YQ15)
  an N-terminal (5-L-glutamyl)-[peptide] + an alpha-amino acid = 5-L-glutamyl amino acid + an N-terminal L-alpha-aminoacyl-[peptide] [RHEA:23904]
  glutathione + H2O = L-cysteinylglycine + L-glutamate [RHEA:28807]
  an S-substituted glutathione + H2O = an S-substituted L-cysteinylglycine + L-glutamate [RHEA:59468]
Member: glutathione gamma-glutamate hydrolase (EC 3.4.19.13); gamma-glutamyltransferase (EC 2.3.2.2). Genes: ggt (BJG93_02025, A0A1I9YDC2)
  glutathione + H2O = L-cysteinylglycine + L-glutamate [RHEA:28807]
  an S-substituted glutathione + H2O = an S-substituted L-cysteinylglycine + L-glutamate [RHEA:59468]
  an N-terminal (5-L-glutamyl)-[peptide] + an alpha-amino acid = 5-L-glutamyl amino acid + an N-terminal L-alpha-aminoacyl-[peptide] [RHEA:23904]

Pathway: glutathione metabolism (sulfur metabolism) in Paraburkholderia sprentiae WSM5005.
